Organism: Atlantibacter hermannii NBRC 105704. Proteins placed by automatic annotation (unreviewed entries).

Member: L-rhamnose mutarotase (EC 5.1.3.32). Genes: rhaM (EH105704_04_01290, H5V1M9)
  alpha-L-rhamnose = beta-L-rhamnose [RHEA:25584]

Pathway: L-rhamnose metabolism (carbohydrate metabolism) in Atlantibacter hermannii NBRC 105704.
